Pectin degradation in Phreatobacter stygius

Class: Glycan metabolism. Proteins placed by automatic annotation (unreviewed entries).

Sub-pathway: 2-dehydro-3-deoxy-D-gluconate from pectin
Step 4 of 5: 5-dehydro-4-deoxy-D-glucuronate isomerase (EC 5.3.1.17). Genes: kduI (E8M01_08020, A0A4D7B880)
  5-dehydro-4-deoxy-D-glucuronate = 3-deoxy-D-glycero-2,5-hexodiulosonate [RHEA:23896]
